Pathway: Bacterial chemotaxis - Methanolobus mangrovi
KEGG pathway mmav02030
Organism: Methanolobus mangrovi (Prokaryotes > Archaea > Methanobacteriota > Methanolobus)
Derived from the reference map by orthology, which does not show that the pathway is active here.
Class: Cellular Processes > Cell motility

Chemotaxis is the process by which cells sense chemical gradients in their environment and then move towards more favorable conditions. In chemotaxis, events at the receptors control autophosphorylation of the CheA histidine kinase, and the phosphohistidine is the substrate for the response regulator CheY, which catalyzes the transfer of the phosphoryl group to a conserved aspartate. The resulting CheY-P can interact with the switch mechanism in the motor. This interaction causes a change in behavior, such as in direction or speed of rotation of flagella.

Interactions and regulation (reference wiring, genes placed by orthology):
- RE476_00630 [cheA] activates RE476_00640 [cheY] and RE476_00635 [cheB] by phosphorylation.
- RE476_00635 [cheB] activates and inhibits RE476_03545 [mcp] group (RE476_03545 [mcp], RE476_06315 [mcp], RE476_08005 [mcp], RE476_08010 [mcp]) by demethylation.
- RE476_03545 [mcp] group activates the complex of RE476_03015 [cheW]/RE476_06305 [cheW] + RE476_00630 [cheA].
- RE476_00640 [cheY] dissociates from RE476_00590 [cheC] group (RE476_00590 [cheC], RE476_00605 [cheC], RE476_00610 [cheC], RE476_00625 [cheC]).
- RE476_00590 [cheC] group binds RE476_00600 [cheD].
- RE476_00600 [cheD] activates RE476_03545 [mcp] group.
- RE476_00615 [cheR]/RE476_06300 [cheR] activates and inhibits RE476_03545 [mcp] group by methylation.

Genes:
- RE476_03545: Cache 3/Cache 2 fusion domain-containing protein [K03406]
- RE476_06315: methyl-accepting chemotaxis protein [K03406]
- RE476_08005: methyl-accepting chemotaxis protein [K03406]
- RE476_08010: methyl-accepting chemotaxis protein [K03406]
- RE476_00630: chemotaxis protein CheA [K03407; EC 2.7.13.3]
- RE476_03015: chemotaxis protein CheW [K03408]
- RE476_06305: chemotaxis protein CheW [K03408]
- RE476_00640: response regulator [K03413]
- RE476_00590: chemotaxis protein CheC [K03410]
- RE476_00605: chemotaxis protein CheC [K03410]
- RE476_00610: chemotaxis protein CheC [K03410]
- RE476_00625: chemotaxis protein CheC [K03410]
- RE476_00635: chemotaxis response regulator protein-glutamate methylesterase [K03412; EC 3.1.1.61, 3.5.1.44]
- RE476_00600: chemotaxis protein CheD [K03411; EC 3.5.1.44]
- RE476_00615: protein-glutamate O-methyltransferase CheR [K00575; EC 2.1.1.80]
- RE476_06300: CheR family methyltransferase [K00575; EC 2.1.1.80]
